Pathway: Lysine biosynthesis - Candidatus Nitrosotenuis cloacae
KEGG pathway tah00300
Organism: Candidatus Nitrosotenuis cloacae (Prokaryotes > Archaea > Nitrososphaerota > Nitrosotenuis)
The steps and any description are KEGG's general ones. This genome's genes are matched to them by orthology.
Class: Metabolism > Amino acid metabolism

Lysine biosynthesis, mediated by LysW, 2-aminoadipate => lysine (module M00031, complete in this genome)
Step 1: L-2-Aminoadipate => LysW-gamma-L-alpha-aminoadipate. L-2-Aminoadipate + alpha-Aminoadipate carrier protein LysW + ATP <=> LysW-gamma-L-alpha-aminoadipate + ADP + Orthophosphate (R09775, EC 6.3.2.43). Catalysed by [lysine-biosynthesis-protein LysW]---L-2-aminoadipate ligase: SU86_009085, SU86_009045.
Step 2: LysW-gamma-L-alpha-aminoadipate => LysW-gamma-L-alpha-aminoadipyl 6-phosphate. LysW-gamma-L-alpha-aminoadipate + ATP <=> LysW-gamma-L-alpha-aminoadipyl 6-phosphate + ADP (R09776, EC 2.7.2.17). Catalysed by [amino group carrier protein]-L-2-aminoadipate/L-glutamate 6-kinase: SU86_009070.
Step 3: LysW-gamma-L-alpha-aminoadipyl 6-phosphate => LysW-gamma-L-alpha-aminoadipate 6-semialdehyde. LysW-gamma-L-alpha-aminoadipyl 6-phosphate + NADPH + H+ <=> LysW-gamma-L-alpha-aminoadipate 6-semialdehyde + NADP+ + Orthophosphate (R09777, EC 1.2.1.103). Catalysed by [amino group carrier protein]-6-phospho-L-2-aminoadipate/5-phospho-L-glutamate reductase: SU86_009075.
Step 4: LysW-gamma-L-alpha-aminoadipate 6-semialdehyde => LysW-gamma-L-lysine. LysW-gamma-L-alpha-aminoadipate 6-semialdehyde + L-Glutamate <=> LysW-gamma-L-lysine + 2-Oxoglutarate (R09778, EC 2.6.1.118). Catalysed by [amino-group carrier protein]-gamma-(L-lysyl/L-ornithyl)-L-glutamate aminotransferase: SU86_009065.
Step 5: LysW-gamma-L-lysine => L-Lysine. LysW-gamma-L-lysine + H2O <=> L-Lysine + alpha-Aminoadipate carrier protein LysW (R09779, EC 3.5.1.130). Catalysed by [amino group carrier protein]-lysine/ornithine hydrolase: SU86_009040.

Further reactions
- L-Aspartate => 4-Phospho-L-aspartate. ATP + L-Aspartate <=> ADP + 4-Phospho-L-aspartate (R00480, EC 2.7.2.4). Catalysed by aspartate kinase: SU86_007465, SU86_005970.
- 4-Phospho-L-aspartate => L-Aspartate 4-semialdehyde. L-Aspartate 4-semialdehyde + Orthophosphate + NADP+ <=> 4-Phospho-L-aspartate + NADPH + H+ (R02291, EC 1.2.1.11). Catalysed by aspartate-semialdehyde dehydrogenase: SU86_004740.
- L-Homoserine <=> L-Aspartate 4-semialdehyde. L-Homoserine + NAD+ <=> L-Aspartate 4-semialdehyde + NADH + H+ (R01773, EC 1.1.1.3). Catalysed by homoserine dehydrogenase: SU86_002700.
- L-Homoserine <=> L-Aspartate 4-semialdehyde. L-Homoserine + NADP+ <=> L-Aspartate 4-semialdehyde + NADPH + H+ (R01775, EC 1.1.1.3). Catalysed by homoserine dehydrogenase: SU86_002700.

Other genes on the map
- SU86_009050: lysine biosynthesis protein LysW [K05826]
- SU86_009090: lysine biosynthesis protein LysW [K05826]

Modules complete in this genome
- Lysine biosynthesis, mediated by LysW, 2-aminoadipate => lysine (M00031)
